Phosphatidylethanolamine biosynthesis in Pelosinus fermentans B4

Class: Phospholipid metabolism. Proteins placed by automatic annotation (unreviewed entries).

Sub-pathway: phosphatidylethanolamine from CDP-diacylglycerol
Step 2 of 2: phosphatidylserine decarboxylase (EC 4.1.1.65). Genes: psd (FB4_3437, I8RFG4)
  a 1,2-diacyl-sn-glycero-3-phospho-L-serine + H(+) = a 1,2-diacyl-sn-glycero-3-phosphoethanolamine + CO2 [RHEA:20828]
